One subsystem of EMBL GEMs Idiomarina indica CGMCC 1 10824, a genome-scale metabolic model of Idiomarina indica CGMCC 1 10824: 3 reactions and 3 genes.
The model file names no subsystems; reactions are grouped by the subsystem or pathway that their identifiers have in BiGG, VMH, KEGG or MetaCyc, so a group may be only a fragment of its pathway.

1. Glycine C acetyltransferase  irreversible, EC 2.3.1.37
   L-2-Amino-3-oxobutanoate + CoA → Acetyl-CoA + Glycine  (cytosol)
   Genes: WP_092592934.1

2. L-allo-Threonine Aldolase, EC 4.1.2.5
   L-Allo-threonine → Acetaldehyde + Glycine  (cytosol)
   Genes: WP_092592551.1 or WP_092593878.1

3. Threonine aldolase, EC 4.1.2.5
   L-Threonine → Acetaldehyde + Glycine  (cytosol)
   Genes: WP_092592551.1 or WP_092593878.1

Genes: WP_092592934.1, WP_092592551.1, WP_092593878.1

Subsystem: Glycine, serine, alanine, and threonine metabolism